Ubiquinone biosynthesis in Paraburkholderia ultramafica

Class: Cofactor biosynthesis. Proteins placed by automatic annotation (unreviewed entries).

Member: chorismate lyase (EC 4.1.3.40). Genes: ubiC (LMG28614_03031, A0A6S7B6X9)
  chorismate = 4-hydroxybenzoate + pyruvate [RHEA:16505]
Member: 4-hydroxybenzoate polyprenyltransferase (EC 2.5.1.39). Genes: ubiA (LMG28614_01231, A0A6S7B094)
  all-trans-octaprenyl diphosphate + 4-hydroxybenzoate = 4-hydroxy-3-(all-trans-octaprenyl)benzoate + diphosphate [RHEA:27782]
Member: 2-methoxy-6-polyprenyl-1,4-benzoquinol methylase (EC 2.1.1.201); demethylmenaquinone methyltransferase (EC 2.1.1.163). Genes: ubiE (LMG28614_01299, A0A6S7B761)
  a 2-methoxy-6-(all-trans-polyprenyl)benzene-1,4-diol + S-adenosyl-L-methionine = a 5-methoxy-2-methyl-3-(all-trans-polyprenyl)benzene-1,4-diol + S-adenosyl-L-homocysteine + H(+) [RHEA:28286]
  a 2-demethylmenaquinol + S-adenosyl-L-methionine = a menaquinol + S-adenosyl-L-homocysteine + H(+) [RHEA:42640]
Member: 4-hydroxy-3-polyprenylbenzoate decarboxylase (EC 4.1.1.98). Genes: ubiD (LMG28614_03770, A0A6S7BSK8)
  a 4-hydroxy-3-(all-trans-polyprenyl)benzoate + H(+) = a 2-(all-trans-polyprenyl)phenol + CO2 [RHEA:41680]
Member: 3-demethylubiquinol 3-O-methyltransferase (EC 2.1.1.64); 2-polyprenyl-6-hydroxyphenol methylase (EC 2.1.1.222). Genes: ubiG (LMG28614_03883, A0A6S7BB56)
  a 3-demethylubiquinol + S-adenosyl-L-methionine = a ubiquinol + S-adenosyl-L-homocysteine + H(+) [RHEA:44380]
  a 3-(all-trans-polyprenyl)benzene-1,2-diol + S-adenosyl-L-methionine = a 2-methoxy-6-(all-trans-polyprenyl)phenol + S-adenosyl-L-homocysteine + H(+) [RHEA:31411]
Member: 3-demethoxyubiquinol 3-hydroxylase (EC 1.14.99.60). Genes: coq7 (LMG28614_01564, A0A6S7B8P9)
  a 5-methoxy-2-methyl-3-(all-trans-polyprenyl)benzene-1,4-diol + AH2 + O2 = a 3-demethylubiquinol + A + H2O [RHEA:50908]
Other members. Genes: ubiJ (LMG28614_01297, A0A6S7AY67), ubiH (LMG28614_01697, A0A6S7B2S8), ubiB_2 (LMG28614_01296, A0A6S7B6L5), ubiK (LMG28614_04369, A0A6S7BDD7), ubiI (LMG28614_04063, A0A6S7D3E8)
